XMP biosynthesis via de novo pathway in Bipolaris oryzae ATCC 44560

Class: Purine metabolism. Proteins placed by automatic annotation (unreviewed entries).

Sub-pathway: XMP from IMP
Step 1 of 1: IMP dehydrogenase (EC 1.1.1.205). Genes: COCMIDRAFT_21964 (W6ZKS9)
  IMP + NAD(+) + H2O = XMP + NADH + H(+) [RHEA:11708]
